One subsystem of Path2Models BMID000000142014, a genome-scale metabolic model of Caldicellulosiruptor obsidiansis (strain ATCC BAA-2073 / strain OB47): 7 reactions and 11 genes.
The model assigns no subsystems; reactions are grouped by the KEGG pathway of their KEGG reaction, so a group may be only a fragment of its pathway. Arrows are two-way because the pipeline did not curate directions.

1. Phenylacetate:CoA ligase, EC 6.2.1.-, 6.2.1.30
   diphosphate(3-) + AMP + phenylacetyl-CoA(4-) <=> CoA + ATP + phenylacetate  (intracellular)
   Genes: COB47_1047 or COB47_1050 or COB47_1503 or COB47_1805 or MetaCyc_GH1S_1083_MONOMER or MetaCyc_GH1S_1086_MONOMER or MetaCyc_GH1S_1541_MONOMER

2. L-Phenylalanine:2-oxoglutarate aminotransferase, EC 2.6.1.1, 2.6.1.24, 2.6.1.42, 2.6.1.5, 2.6.1.57, 2.6.1.58, 2.6.1.60, 2.6.1.7, 2.6.1.9
   2-oxoglutarate + L-phenylalanine <=> keto-phenylpyruvate + L-glutamate  (intracellular)
   Genes: COB47_0783 or COB47_1077 or COB47_1405

3. L-phenylalanine:NAD+ oxidoreductase (deaminating), EC 1.4.1.20, 1.4.1.9
   H2O + NAD(+) + L-phenylalanine <=> H(+) + NADH(2-) + NH4(+) + keto-phenylpyruvate  (intracellular)
   Genes: COB47_0783 or COB47_1077 or COB47_1405

4. acetaldehyde:NAD+ oxidoreductase (CoA-acetylating), EC 1.2.1.10
   H(+) + NADH(2-) + acetyl-CoA(4-) <=> CoA + acetaldehyde + NAD(+)  (intracellular)

5. L-Phenylalanine:oxygen oxidoreductase (deaminating), EC 1.4.3.2
   H2O + dioxygen + L-phenylalanine <=> NH4(+) + keto-phenylpyruvate + hydrogen peroxide  (intracellular)
   Genes: COB47_0783 or COB47_1077 or COB47_1405

6. L-phenylalanine:pyruvate aminotransferase, EC 2.6.1.58
   pyruvate + L-phenylalanine <=> keto-phenylpyruvate + L-alanine zwitterion  (intracellular)
   Genes: COB47_0783 or COB47_1077 or COB47_1405

7. N-Benzoylglycine amidohydrolase, EC 3.5.1.32
   benzoate + glycine <=> N-benzoylglycine + H2O  (intracellular)
   Genes: COB47_1719

Genes: COB47_1047, COB47_1050, COB47_1503, COB47_1805, MetaCyc_GH1S_1083_MONOMER, MetaCyc_GH1S_1086_MONOMER, MetaCyc_GH1S_1541_MONOMER, COB47_0783, COB47_1077, COB47_1405, COB47_1719

Subsystem: Phenylalanine metabolism